Regulon: Thhalv10000931m.g targets
Species: Eutrema salsugineum
Database: PlantRegMap
Method: promoter scan with the factor's binding motif, no further support

Genes with the motif in their promoter (1316):
Thhalv10000009m.g, Thhalv10000028m.g, Thhalv10000053m.g, Thhalv10000057m.g, Thhalv10000074m.g, Thhalv10000075m.g, Thhalv10000080m.g, Thhalv10000083m.g, Thhalv10000086m.g, Thhalv10000112m.g, Thhalv10000139m.g, Thhalv10000146m.g, Thhalv10000176m.g, Thhalv10000182m.g, Thhalv10000186m.g, Thhalv10000202m.g, Thhalv10000210m.g, Thhalv10000222m.g, Thhalv10000223m.g, Thhalv10000230m.g, Thhalv10000257m.g, Thhalv10000260m.g, Thhalv10000280m.g, Thhalv10000283m.g, Thhalv10000293m.g,
Thhalv10000330m.g, Thhalv10000361m.g, Thhalv10000374m.g, Thhalv10000388m.g, Thhalv10000403m.g, Thhalv10000413m.g, Thhalv10000418m.g, Thhalv10000430m.g, Thhalv10000483m.g, Thhalv10000523m.g, Thhalv10000546m.g, Thhalv10000548m.g, Thhalv10000557m.g, Thhalv10000558m.g, Thhalv10000570m.g, Thhalv10000573m.g, Thhalv10000642m.g, Thhalv10000670m.g, Thhalv10000673m.g, Thhalv10000678m.g, Thhalv10000680m.g, Thhalv10000686m.g, Thhalv10000688m.g, Thhalv10000708m.g, Thhalv10000725m.g,
Thhalv10000726m.g, Thhalv10000727m.g, Thhalv10000748m.g, Thhalv10000776m.g, Thhalv10000786m.g, Thhalv10000790m.g, Thhalv10000791m.g, Thhalv10000793m.g, Thhalv10000828m.g, Thhalv10000836m.g, Thhalv10000837m.g, Thhalv10000920m.g, Thhalv10000996m.g, Thhalv10001003m.g, Thhalv10001040m.g, Thhalv10001044m.g, Thhalv10001098m.g, Thhalv10001108m.g, Thhalv10001159m.g, Thhalv10001173m.g, Thhalv10001207m.g, Thhalv10001228m.g, Thhalv10001235m.g, Thhalv10001262m.g, Thhalv10001286m.g,
Thhalv10001302m.g, Thhalv10001344m.g, Thhalv10001446m.g, Thhalv10001551m.g, Thhalv10001598m.g, Thhalv10001616m.g, Thhalv10001634m.g, Thhalv10001638m.g, Thhalv10001643m.g, Thhalv10001659m.g, Thhalv10001745m.g, Thhalv10001750m.g, Thhalv10001785m.g, Thhalv10001790m.g, Thhalv10001792m.g, Thhalv10001802m.g, Thhalv10001809m.g, Thhalv10001815m.g, Thhalv10001825m.g, Thhalv10001842m.g, Thhalv10001848m.g, Thhalv10001875m.g, Thhalv10001917m.g, Thhalv10001919m.g, Thhalv10001936m.g,
Thhalv10001946m.g, Thhalv10001955m.g, Thhalv10001961m.g, Thhalv10002009m.g, Thhalv10002020m.g, Thhalv10002053m.g, Thhalv10002092m.g, Thhalv10002095m.g, Thhalv10002106m.g, Thhalv10002126m.g, Thhalv10002153m.g, Thhalv10002155m.g, Thhalv10002173m.g, Thhalv10002193m.g, Thhalv10002197m.g, Thhalv10002203m.g, Thhalv10002232m.g, Thhalv10002233m.g, Thhalv10002235m.g, Thhalv10002285m.g, Thhalv10002293m.g, Thhalv10002332m.g, Thhalv10002333m.g, Thhalv10002338m.g, Thhalv10002394m.g,
Thhalv10002461m.g, Thhalv10002477m.g, Thhalv10002491m.g, Thhalv10002511m.g, Thhalv10002537m.g, Thhalv10002573m.g, Thhalv10002599m.g, Thhalv10002665m.g, Thhalv10002669m.g, Thhalv10002674m.g, Thhalv10002677m.g, Thhalv10002690m.g, Thhalv10002743m.g, Thhalv10002749m.g, Thhalv10002766m.g, Thhalv10002771m.g, Thhalv10002792m.g, Thhalv10002806m.g, Thhalv10002819m.g, Thhalv10002826m.g, Thhalv10002827m.g, Thhalv10002828m.g, Thhalv10002833m.g, Thhalv10002887m.g, Thhalv10002892m.g,
Thhalv10002902m.g, Thhalv10002948m.g, Thhalv10002954m.g, Thhalv10002972m.g, Thhalv10002979m.g, Thhalv10002984m.g, Thhalv10002988m.g, Thhalv10002995m.g, Thhalv10003028m.g, Thhalv10003034m.g, Thhalv10003035m.g, Thhalv10003043m.g, Thhalv10003060m.g, Thhalv10003065m.g, Thhalv10003071m.g, Thhalv10003072m.g, Thhalv10003081m.g, Thhalv10003130m.g, Thhalv10003153m.g, Thhalv10003157m.g, Thhalv10003164m.g, Thhalv10003166m.g, Thhalv10003173m.g, Thhalv10003186m.g, Thhalv10003204m.g,
Thhalv10003309m.g, Thhalv10003323m.g, Thhalv10003331m.g, Thhalv10003343m.g, Thhalv10003352m.g, Thhalv10003356m.g, Thhalv10003360m.g, Thhalv10003368m.g, Thhalv10003374m.g, Thhalv10003381m.g, Thhalv10003389m.g, Thhalv10003391m.g, Thhalv10003403m.g, Thhalv10003428m.g, Thhalv10003431m.g, Thhalv10003449m.g, Thhalv10003487m.g, Thhalv10003495m.g, Thhalv10003519m.g, Thhalv10003531m.g, Thhalv10003540m.g, Thhalv10003552m.g, Thhalv10003587m.g, Thhalv10003600m.g, Thhalv10003653m.g,
Thhalv10003667m.g, Thhalv10003670m.g, Thhalv10003732m.g, Thhalv10003743m.g, Thhalv10003755m.g, Thhalv10003760m.g, Thhalv10003807m.g, Thhalv10003832m.g, Thhalv10003845m.g, Thhalv10003863m.g, Thhalv10003894m.g, Thhalv10003900m.g, Thhalv10003913m.g, Thhalv10003948m.g, Thhalv10003983m.g, Thhalv10003988m.g, Thhalv10004002m.g, Thhalv10004078m.g, Thhalv10004089m.g, Thhalv10004116m.g, Thhalv10004202m.g, Thhalv10004205m.g, Thhalv10004348m.g, Thhalv10004418m.g, Thhalv10004428m.g,
Thhalv10004431m.g, Thhalv10004447m.g, Thhalv10004502m.g, Thhalv10004514m.g, Thhalv10004591m.g, Thhalv10004596m.g, Thhalv10004601m.g, Thhalv10004705m.g, Thhalv10004733m.g, Thhalv10004735m.g, Thhalv10004753m.g, Thhalv10004854m.g, Thhalv10004874m.g, Thhalv10004927m.g, Thhalv10004936m.g, Thhalv10005002m.g, Thhalv10005016m.g, Thhalv10005022m.g, Thhalv10005026m.g, Thhalv10005035m.g, Thhalv10005070m.g, Thhalv10005088m.g, Thhalv10005102m.g, Thhalv10005108m.g, Thhalv10005112m.g,
Thhalv10005136m.g, Thhalv10005140m.g, Thhalv10005170m.g, Thhalv10005240m.g, Thhalv10005252m.g, Thhalv10005258m.g, Thhalv10005279m.g, Thhalv10005286m.g, Thhalv10005293m.g, Thhalv10005307m.g, Thhalv10005317m.g, Thhalv10005348m.g, Thhalv10005355m.g, Thhalv10005362m.g, Thhalv10005364m.g, Thhalv10005368m.g, Thhalv10005391m.g, Thhalv10005392m.g, Thhalv10005454m.g, Thhalv10005465m.g, Thhalv10005535m.g, Thhalv10005562m.g, Thhalv10005569m.g, Thhalv10005582m.g, Thhalv10005584m.g,
Thhalv10005616m.g, Thhalv10005635m.g, Thhalv10005667m.g, Thhalv10005688m.g, Thhalv10005694m.g, Thhalv10005697m.g, Thhalv10005710m.g, Thhalv10005758m.g, Thhalv10005781m.g, Thhalv10005810m.g, Thhalv10005832m.g, Thhalv10005842m.g, Thhalv10005920m.g, Thhalv10005928m.g, Thhalv10005934m.g, Thhalv10005979m.g, Thhalv10005988m.g, Thhalv10006004m.g, Thhalv10006021m.g, Thhalv10006087m.g, Thhalv10006107m.g, Thhalv10006176m.g, Thhalv10006200m.g, Thhalv10006249m.g, Thhalv10006276m.g,
Thhalv10006278m.g, Thhalv10006291m.g, Thhalv10006315m.g, Thhalv10006319m.g, Thhalv10006422m.g, Thhalv10006439m.g, Thhalv10006472m.g, Thhalv10006479m.g, Thhalv10006492m.g, Thhalv10006507m.g, Thhalv10006519m.g, Thhalv10006540m.g, Thhalv10006588m.g, Thhalv10006599m.g, Thhalv10006613m.g, Thhalv10006630m.g, Thhalv10006650m.g, Thhalv10006694m.g, Thhalv10006716m.g, Thhalv10006733m.g, Thhalv10006801m.g, Thhalv10006826m.g, Thhalv10006869m.g, Thhalv10006906m.g, Thhalv10006932m.g,
Thhalv10006998m.g, Thhalv10007004m.g, Thhalv10007020m.g, Thhalv10007025m.g, Thhalv10007045m.g, Thhalv10007046m.g, Thhalv10007048m.g, Thhalv10007091m.g, Thhalv10007138m.g, Thhalv10007172m.g, Thhalv10007194m.g, Thhalv10007252m.g, Thhalv10007263m.g, Thhalv10007278m.g, Thhalv10007283m.g, Thhalv10007356m.g, Thhalv10007364m.g, Thhalv10007401m.g, Thhalv10007409m.g, Thhalv10007440m.g, Thhalv10007445m.g, Thhalv10007501m.g, Thhalv10007516m.g, Thhalv10007530m.g, Thhalv10007546m.g,
Thhalv10007548m.g, Thhalv10007550m.g, Thhalv10007619m.g, Thhalv10007620m.g, Thhalv10007627m.g, Thhalv10007648m.g, Thhalv10007670m.g, Thhalv10007712m.g, Thhalv10007732m.g, Thhalv10007792m.g, Thhalv10007819m.g, Thhalv10007924m.g, Thhalv10007946m.g, Thhalv10007955m.g, Thhalv10007969m.g, Thhalv10008078m.g, Thhalv10008129m.g, Thhalv10008146m.g, Thhalv10008153m.g, Thhalv10008184m.g, Thhalv10008201m.g, Thhalv10008219m.g, Thhalv10008304m.g, Thhalv10008312m.g, Thhalv10008337m.g,
Thhalv10008356m.g, Thhalv10008381m.g, Thhalv10008386m.g, Thhalv10008387m.g, Thhalv10008398m.g, Thhalv10008399m.g, Thhalv10008406m.g, Thhalv10008437m.g, Thhalv10008443m.g, Thhalv10008448m.g, Thhalv10008536m.g, Thhalv10008546m.g, Thhalv10008580m.g, Thhalv10008595m.g, Thhalv10008620m.g, Thhalv10008627m.g, Thhalv10008700m.g, Thhalv10008721m.g, Thhalv10008752m.g, Thhalv10008828m.g, Thhalv10008831m.g, Thhalv10008838m.g, Thhalv10008879m.g, Thhalv10008923m.g, Thhalv10008928m.g,
Thhalv10008997m.g, Thhalv10009025m.g, Thhalv10009040m.g, Thhalv10009055m.g, Thhalv10009224m.g, Thhalv10009237m.g, Thhalv10009277m.g, Thhalv10009287m.g, Thhalv10009296m.g, Thhalv10009349m.g, Thhalv10009354m.g, Thhalv10009399m.g, Thhalv10009403m.g, Thhalv10009440m.g, Thhalv10009456m.g, Thhalv10009515m.g, Thhalv10009580m.g, Thhalv10009596m.g, Thhalv10009657m.g, Thhalv10009694m.g, Thhalv10009711m.g, Thhalv10009717m.g, Thhalv10009723m.g, Thhalv10009730m.g, Thhalv10009769m.g,
Thhalv10009781m.g, Thhalv10009810m.g, Thhalv10009815m.g, Thhalv10009842m.g, Thhalv10009897m.g, Thhalv10009902m.g, Thhalv10009912m.g, Thhalv10009924m.g, Thhalv10009943m.g, Thhalv10009945m.g, Thhalv10009947m.g, Thhalv10009969m.g, Thhalv10009980m.g, Thhalv10009992m.g, Thhalv10010024m.g, Thhalv10010059m.g, Thhalv10010075m.g, Thhalv10010099m.g, Thhalv10010102m.g, Thhalv10010105m.g, Thhalv10010148m.g, Thhalv10010188m.g, Thhalv10010194m.g, Thhalv10010198m.g, Thhalv10010213m.g,
Thhalv10010221m.g, Thhalv10010264m.g, Thhalv10010315m.g, Thhalv10010380m.g, Thhalv10010397m.g, Thhalv10010400m.g, Thhalv10010406m.g, Thhalv10010492m.g, Thhalv10010519m.g, Thhalv10010589m.g, Thhalv10010616m.g, Thhalv10010670m.g, Thhalv10010675m.g, Thhalv10010734m.g, Thhalv10010768m.g, Thhalv10010810m.g, Thhalv10010890m.g, Thhalv10010916m.g, Thhalv10010924m.g, Thhalv10010930m.g, Thhalv10010944m.g, Thhalv10010952m.g, Thhalv10010966m.g, Thhalv10010984m.g, Thhalv10010988m.g,
Thhalv10011010m.g, Thhalv10011028m.g, Thhalv10011051m.g, Thhalv10011138m.g, Thhalv10011167m.g, Thhalv10011192m.g, Thhalv10011251m.g, Thhalv10011252m.g, Thhalv10011254m.g, Thhalv10011267m.g, Thhalv10011303m.g, Thhalv10011322m.g, Thhalv10011323m.g, Thhalv10011335m.g, Thhalv10011343m.g, Thhalv10011350m.g, Thhalv10011362m.g, Thhalv10011364m.g, Thhalv10011366m.g, Thhalv10011376m.g, Thhalv10011398m.g, Thhalv10011432m.g, Thhalv10011453m.g, Thhalv10011479m.g, Thhalv10011495m.g,
Thhalv10011558m.g, Thhalv10011559m.g, Thhalv10011597m.g, Thhalv10011634m.g, Thhalv10011640m.g, Thhalv10011645m.g, Thhalv10011651m.g, Thhalv10011714m.g, Thhalv10011721m.g, Thhalv10011752m.g, Thhalv10011754m.g, Thhalv10011812m.g, Thhalv10011937m.g, Thhalv10011944m.g, Thhalv10011950m.g, Thhalv10011966m.g, Thhalv10011975m.g, Thhalv10011982m.g, Thhalv10011996m.g, Thhalv10012009m.g, Thhalv10012048m.g, Thhalv10012053m.g, Thhalv10012055m.g, Thhalv10012069m.g, Thhalv10012122m.g,
Thhalv10012124m.g, Thhalv10012140m.g, Thhalv10012150m.g, Thhalv10012165m.g, Thhalv10012183m.g, Thhalv10012185m.g, Thhalv10012218m.g, Thhalv10012229m.g, Thhalv10012237m.g, Thhalv10012239m.g, Thhalv10012241m.g, Thhalv10012254m.g, Thhalv10012255m.g, Thhalv10012262m.g, Thhalv10012269m.g, Thhalv10012270m.g, Thhalv10012298m.g, Thhalv10012303m.g, Thhalv10012338m.g, Thhalv10012339m.g, Thhalv10012394m.g, Thhalv10012395m.g, Thhalv10012400m.g, Thhalv10012403m.g, Thhalv10012423m.g,
Thhalv10012439m.g, Thhalv10012447m.g, Thhalv10012479m.g, Thhalv10012491m.g, Thhalv10012508m.g, Thhalv10012568m.g, Thhalv10012619m.g, Thhalv10012621m.g, Thhalv10012625m.g, Thhalv10012635m.g, Thhalv10012665m.g, Thhalv10012709m.g, Thhalv10012771m.g, Thhalv10012885m.g, Thhalv10012895m.g, Thhalv10012922m.g, Thhalv10012929m.g, Thhalv10012939m.g, Thhalv10012951m.g, Thhalv10012958m.g, Thhalv10013020m.g, Thhalv10013022m.g, Thhalv10013047m.g, Thhalv10013116m.g, Thhalv10013125m.g,
Thhalv10013127m.g, Thhalv10013133m.g, Thhalv10013162m.g, Thhalv10013183m.g, Thhalv10013210m.g, Thhalv10013211m.g, Thhalv10013226m.g, Thhalv10013240m.g, Thhalv10013250m.g, Thhalv10013262m.g, Thhalv10013314m.g, Thhalv10013357m.g, Thhalv10013367m.g, Thhalv10013397m.g, Thhalv10013413m.g, Thhalv10013420m.g, Thhalv10013441m.g, Thhalv10013459m.g, Thhalv10013490m.g, Thhalv10013514m.g, Thhalv10013533m.g, Thhalv10013576m.g, Thhalv10013620m.g, Thhalv10013681m.g, Thhalv10013686m.g,
Thhalv10013761m.g, Thhalv10013809m.g, Thhalv10013819m.g, Thhalv10013823m.g, Thhalv10013855m.g, Thhalv10013871m.g, Thhalv10013889m.g, Thhalv10013903m.g, Thhalv10013922m.g, Thhalv10013957m.g, Thhalv10013969m.g, Thhalv10013984m.g, Thhalv10013989m.g, Thhalv10014018m.g, Thhalv10014041m.g, Thhalv10014061m.g, Thhalv10014093m.g, Thhalv10014095m.g, Thhalv10014111m.g, Thhalv10014118m.g, Thhalv10014149m.g, Thhalv10014154m.g, Thhalv10014155m.g, Thhalv10014216m.g, Thhalv10014221m.g,
Thhalv10014248m.g, Thhalv10014262m.g, Thhalv10014276m.g, Thhalv10014289m.g, Thhalv10014315m.g, Thhalv10014319m.g, Thhalv10014321m.g, Thhalv10014336m.g, Thhalv10014347m.g, Thhalv10014368m.g, Thhalv10014438m.g, Thhalv10014455m.g, Thhalv10014581m.g, Thhalv10014584m.g, Thhalv10014703m.g, Thhalv10014705m.g, Thhalv10014778m.g, Thhalv10014794m.g, Thhalv10014851m.g, Thhalv10014900m.g, Thhalv10014956m.g, Thhalv10015005m.g, Thhalv10015013m.g, Thhalv10015031m.g, Thhalv10015085m.g,
Thhalv10015125m.g, Thhalv10015138m.g, Thhalv10015185m.g, Thhalv10015186m.g, Thhalv10015189m.g, Thhalv10015252m.g, Thhalv10015261m.g, Thhalv10015286m.g, Thhalv10015323m.g, Thhalv10015333m.g, Thhalv10015360m.g, Thhalv10015367m.g, Thhalv10015376m.g, Thhalv10015396m.g, Thhalv10015413m.g, Thhalv10015443m.g, Thhalv10015444m.g, Thhalv10015448m.g, Thhalv10015490m.g, Thhalv10015497m.g, Thhalv10015503m.g, Thhalv10015518m.g, Thhalv10015529m.g, Thhalv10015533m.g, Thhalv10015536m.g,
Thhalv10015544m.g, Thhalv10015565m.g, Thhalv10015566m.g, Thhalv10015567m.g, Thhalv10015594m.g, Thhalv10015600m.g, Thhalv10015630m.g, Thhalv10015654m.g, Thhalv10015675m.g, Thhalv10015680m.g, Thhalv10015690m.g, Thhalv10015695m.g, Thhalv10015698m.g, Thhalv10015712m.g, Thhalv10015721m.g, Thhalv10015722m.g, Thhalv10015731m.g, Thhalv10015762m.g, Thhalv10015767m.g, Thhalv10015785m.g, Thhalv10015792m.g, Thhalv10015797m.g, Thhalv10015814m.g, Thhalv10015819m.g, Thhalv10015825m.g,
Thhalv10015830m.g, Thhalv10015849m.g, Thhalv10015851m.g, Thhalv10015852m.g, Thhalv10015877m.g, Thhalv10015882m.g, Thhalv10015965m.g, Thhalv10015987m.g, Thhalv10016020m.g, Thhalv10016034m.g, Thhalv10016036m.g, Thhalv10016052m.g, Thhalv10016059m.g, Thhalv10016065m.g, Thhalv10016066m.g, Thhalv10016067m.g, Thhalv10016094m.g, Thhalv10016144m.g, Thhalv10016160m.g, Thhalv10016206m.g, Thhalv10016218m.g, Thhalv10016269m.g, Thhalv10016316m.g, Thhalv10016383m.g, Thhalv10016463m.g,
Thhalv10016472m.g, Thhalv10016478m.g, Thhalv10016481m.g, Thhalv10016487m.g, Thhalv10016499m.g, Thhalv10016511m.g, Thhalv10016543m.g, Thhalv10016553m.g, Thhalv10016664m.g, Thhalv10016678m.g, Thhalv10016782m.g, Thhalv10016794m.g, Thhalv10016819m.g, Thhalv10016827m.g, Thhalv10016884m.g, Thhalv10016952m.g, Thhalv10016975m.g, Thhalv10017009m.g, Thhalv10017019m.g, Thhalv10017045m.g, Thhalv10017113m.g, Thhalv10017144m.g, Thhalv10017165m.g, Thhalv10017194m.g, Thhalv10017195m.g,
Thhalv10017203m.g, Thhalv10017205m.g, Thhalv10017206m.g, Thhalv10017249m.g, Thhalv10017367m.g, Thhalv10017370m.g, Thhalv10017377m.g, Thhalv10017414m.g, Thhalv10017440m.g, Thhalv10017442m.g, Thhalv10017468m.g, Thhalv10017473m.g, Thhalv10017523m.g, Thhalv10017525m.g, Thhalv10017547m.g, Thhalv10017559m.g, Thhalv10017598m.g, Thhalv10017645m.g, Thhalv10017661m.g, Thhalv10017664m.g, Thhalv10017677m.g, Thhalv10017689m.g, Thhalv10017725m.g, Thhalv10017776m.g, Thhalv10017812m.g,
Thhalv10017828m.g, Thhalv10017837m.g, Thhalv10017841m.g, Thhalv10017896m.g, Thhalv10017897m.g, Thhalv10017901m.g, Thhalv10017945m.g, Thhalv10017950m.g, Thhalv10017962m.g, Thhalv10018010m.g, Thhalv10018050m.g, Thhalv10018057m.g, Thhalv10018059m.g, Thhalv10018075m.g, Thhalv10018077m.g, Thhalv10018093m.g, Thhalv10018097m.g, Thhalv10018116m.g, Thhalv10018171m.g, Thhalv10018182m.g, Thhalv10018185m.g, Thhalv10018192m.g, Thhalv10018193m.g, Thhalv10018216m.g, Thhalv10018285m.g,
Thhalv10018325m.g, Thhalv10018351m.g, Thhalv10018361m.g, Thhalv10018366m.g, Thhalv10018369m.g, Thhalv10018403m.g, Thhalv10018418m.g, Thhalv10018454m.g, Thhalv10018456m.g, Thhalv10018478m.g, Thhalv10018494m.g, Thhalv10018512m.g, Thhalv10018532m.g, Thhalv10018564m.g, Thhalv10018568m.g, Thhalv10018583m.g, Thhalv10018586m.g, Thhalv10018602m.g, Thhalv10018617m.g, Thhalv10018628m.g, Thhalv10018709m.g, Thhalv10018745m.g, Thhalv10018796m.g, Thhalv10018881m.g, Thhalv10018969m.g,
Thhalv10019031m.g, Thhalv10019052m.g, Thhalv10019098m.g, Thhalv10019119m.g, Thhalv10019150m.g, Thhalv10019170m.g, Thhalv10019186m.g, Thhalv10019268m.g, Thhalv10019272m.g, Thhalv10019322m.g, Thhalv10019327m.g, Thhalv10019334m.g, Thhalv10019357m.g, Thhalv10019430m.g, Thhalv10019443m.g, Thhalv10019462m.g, Thhalv10019468m.g, Thhalv10019473m.g, Thhalv10019475m.g, Thhalv10019487m.g, Thhalv10019495m.g, Thhalv10019520m.g, Thhalv10019531m.g, Thhalv10019548m.g, Thhalv10019558m.g,
Thhalv10019566m.g, Thhalv10019587m.g, Thhalv10019627m.g, Thhalv10019632m.g, Thhalv10019634m.g, Thhalv10019718m.g, Thhalv10019720m.g, Thhalv10019764m.g, Thhalv10019798m.g, Thhalv10019812m.g, Thhalv10019815m.g, Thhalv10019831m.g, Thhalv10019844m.g, Thhalv10019854m.g, Thhalv10019859m.g, Thhalv10019861m.g, Thhalv10019864m.g, Thhalv10019869m.g, Thhalv10019994m.g, Thhalv10020048m.g, Thhalv10020099m.g, Thhalv10020114m.g, Thhalv10020167m.g, Thhalv10020176m.g, Thhalv10020182m.g,
Thhalv10020198m.g, Thhalv10020240m.g, Thhalv10020265m.g, Thhalv10020273m.g, Thhalv10020287m.g, Thhalv10020366m.g, Thhalv10020379m.g, Thhalv10020428m.g, Thhalv10020435m.g, Thhalv10020445m.g, Thhalv10020451m.g, Thhalv10020478m.g, Thhalv10020479m.g, Thhalv10020526m.g, Thhalv10020548m.g, Thhalv10020562m.g, Thhalv10020584m.g, Thhalv10020592m.g, Thhalv10020595m.g, Thhalv10020647m.g, Thhalv10020676m.g, Thhalv10020725m.g, Thhalv10020736m.g, Thhalv10020791m.g, Thhalv10020805m.g,
Thhalv10020821m.g, Thhalv10020831m.g, Thhalv10020846m.g, Thhalv10020849m.g, Thhalv10020852m.g, Thhalv10020929m.g, Thhalv10020955m.g, Thhalv10020963m.g, Thhalv10020972m.g, Thhalv10021050m.g, Thhalv10021056m.g, Thhalv10021064m.g, Thhalv10021117m.g, Thhalv10021122m.g, Thhalv10021125m.g, Thhalv10021129m.g, Thhalv10021206m.g, Thhalv10021266m.g, Thhalv10021274m.g, Thhalv10021309m.g, Thhalv10021364m.g, Thhalv10021377m.g, Thhalv10021421m.g, Thhalv10021451m.g, Thhalv10021455m.g,
Thhalv10021481m.g, Thhalv10021500m.g, Thhalv10021534m.g, Thhalv10021555m.g, Thhalv10021595m.g, Thhalv10021598m.g, Thhalv10021610m.g, Thhalv10021623m.g, Thhalv10021642m.g, Thhalv10021645m.g, Thhalv10021673m.g, Thhalv10021724m.g, Thhalv10021769m.g, Thhalv10021788m.g, Thhalv10021809m.g, Thhalv10021838m.g, Thhalv10021841m.g, Thhalv10021843m.g, Thhalv10021852m.g, Thhalv10021860m.g, Thhalv10021864m.g, Thhalv10021884m.g, Thhalv10021904m.g, Thhalv10021953m.g, Thhalv10021960m.g,
Thhalv10021963m.g, Thhalv10021966m.g, Thhalv10021970m.g, Thhalv10021974m.g, Thhalv10022011m.g, Thhalv10022075m.g, Thhalv10022083m.g, Thhalv10022098m.g, Thhalv10022101m.g, Thhalv10022103m.g, Thhalv10022117m.g, Thhalv10022137m.g, Thhalv10022151m.g, Thhalv10022158m.g, Thhalv10022163m.g, Thhalv10022165m.g, Thhalv10022174m.g, Thhalv10022181m.g, Thhalv10022223m.g, Thhalv10022238m.g, Thhalv10022297m.g, Thhalv10022308m.g, Thhalv10022314m.g, Thhalv10022335m.g, Thhalv10022362m.g,
Thhalv10022385m.g, Thhalv10022396m.g, Thhalv10022412m.g, Thhalv10022428m.g, Thhalv10022443m.g, Thhalv10022455m.g, Thhalv10022476m.g, Thhalv10022478m.g, Thhalv10022495m.g, Thhalv10022516m.g, Thhalv10022523m.g, Thhalv10022536m.g, Thhalv10022566m.g, Thhalv10022585m.g, Thhalv10022606m.g, Thhalv10022618m.g, Thhalv10022625m.g, Thhalv10022630m.g, Thhalv10022642m.g, Thhalv10022661m.g, Thhalv10022679m.g, Thhalv10022703m.g, Thhalv10022717m.g, Thhalv10022718m.g, Thhalv10022724m.g,
Thhalv10022726m.g, Thhalv10022744m.g, Thhalv10022763m.g, Thhalv10022766m.g, Thhalv10022773m.g, Thhalv10022812m.g, Thhalv10022813m.g, Thhalv10022817m.g, Thhalv10022822m.g, Thhalv10022826m.g, Thhalv10022860m.g, Thhalv10022878m.g, Thhalv10022978m.g, Thhalv10023055m.g, Thhalv10023076m.g, Thhalv10023139m.g, Thhalv10023140m.g, Thhalv10023149m.g, Thhalv10023171m.g, Thhalv10023182m.g, Thhalv10023193m.g, Thhalv10023196m.g, Thhalv10023199m.g, Thhalv10023226m.g, Thhalv10023229m.g,
Thhalv10023238m.g, Thhalv10023250m.g, Thhalv10023261m.g, Thhalv10023265m.g, Thhalv10023282m.g, Thhalv10023299m.g, Thhalv10023338m.g, Thhalv10023355m.g, Thhalv10023416m.g, Thhalv10023497m.g, Thhalv10023529m.g, Thhalv10023538m.g, Thhalv10023558m.g, Thhalv10023586m.g, Thhalv10023590m.g, Thhalv10023628m.g, Thhalv10023629m.g, Thhalv10023646m.g, Thhalv10023654m.g, Thhalv10023699m.g, Thhalv10023726m.g, Thhalv10023750m.g, Thhalv10023760m.g, Thhalv10023806m.g, Thhalv10023833m.g,
Thhalv10023900m.g, Thhalv10023949m.g, Thhalv10023968m.g, Thhalv10023995m.g, Thhalv10024005m.g, Thhalv10024011m.g, Thhalv10024051m.g, Thhalv10024062m.g, Thhalv10024069m.g, Thhalv10024102m.g, Thhalv10024122m.g, Thhalv10024128m.g, Thhalv10024161m.g, Thhalv10024174m.g, Thhalv10024184m.g, Thhalv10024190m.g, Thhalv10024193m.g, Thhalv10024229m.g, Thhalv10024235m.g, Thhalv10024252m.g, Thhalv10024274m.g, Thhalv10024312m.g, Thhalv10024325m.g, Thhalv10024354m.g, Thhalv10024396m.g,
Thhalv10024397m.g, Thhalv10024416m.g, Thhalv10024427m.g, Thhalv10024453m.g, Thhalv10024475m.g, Thhalv10024481m.g, Thhalv10024536m.g, Thhalv10024553m.g, Thhalv10024559m.g, Thhalv10024564m.g, Thhalv10024605m.g, Thhalv10024610m.g, Thhalv10024614m.g, Thhalv10024657m.g, Thhalv10024713m.g, Thhalv10024715m.g, Thhalv10024755m.g, Thhalv10024763m.g, Thhalv10024769m.g, Thhalv10024771m.g, Thhalv10024803m.g, Thhalv10024869m.g, Thhalv10024880m.g, Thhalv10024898m.g, Thhalv10024980m.g,
Thhalv10024991m.g, Thhalv10025075m.g, Thhalv10025112m.g, Thhalv10025136m.g, Thhalv10025146m.g, Thhalv10025166m.g, Thhalv10025204m.g, Thhalv10025208m.g, Thhalv10025254m.g, Thhalv10025280m.g, Thhalv10025294m.g, Thhalv10025332m.g, Thhalv10025348m.g, Thhalv10025415m.g, Thhalv10025459m.g, Thhalv10025473m.g, Thhalv10025477m.g, Thhalv10025479m.g, Thhalv10025484m.g, Thhalv10025580m.g, Thhalv10025592m.g, Thhalv10025662m.g, Thhalv10025663m.g, Thhalv10025677m.g, Thhalv10025678m.g,
Thhalv10025712m.g, Thhalv10025717m.g, Thhalv10025736m.g, Thhalv10025778m.g, Thhalv10025849m.g, Thhalv10025871m.g, Thhalv10025914m.g, Thhalv10025944m.g, Thhalv10025961m.g, Thhalv10026006m.g, Thhalv10026037m.g, Thhalv10026059m.g, Thhalv10026072m.g, Thhalv10026093m.g, Thhalv10026097m.g, Thhalv10026105m.g, Thhalv10026154m.g, Thhalv10026169m.g, Thhalv10026175m.g, Thhalv10026232m.g, Thhalv10026257m.g, Thhalv10026261m.g, Thhalv10026286m.g, Thhalv10026295m.g, Thhalv10026305m.g,
Thhalv10026329m.g, Thhalv10026337m.g, Thhalv10026388m.g, Thhalv10026431m.g, Thhalv10026503m.g, Thhalv10026511m.g, Thhalv10026512m.g, Thhalv10026547m.g, Thhalv10026557m.g, Thhalv10026570m.g, Thhalv10026573m.g, Thhalv10026577m.g, Thhalv10026609m.g, Thhalv10026626m.g, Thhalv10026632m.g, Thhalv10026651m.g, Thhalv10026665m.g, Thhalv10026668m.g, Thhalv10026675m.g, Thhalv10026686m.g, Thhalv10026728m.g, Thhalv10026745m.g, Thhalv10026760m.g, Thhalv10026793m.g, Thhalv10026796m.g,
Thhalv10026798m.g, Thhalv10026817m.g, Thhalv10026834m.g, Thhalv10026857m.g, Thhalv10026858m.g, Thhalv10026874m.g, Thhalv10026882m.g, Thhalv10026892m.g, Thhalv10026900m.g, Thhalv10026923m.g, Thhalv10026995m.g, Thhalv10026999m.g, Thhalv10027007m.g, Thhalv10027031m.g, Thhalv10027046m.g, Thhalv10027050m.g, Thhalv10027061m.g, Thhalv10027071m.g, Thhalv10027076m.g, Thhalv10027079m.g, Thhalv10027092m.g, Thhalv10027097m.g, Thhalv10027102m.g, Thhalv10027112m.g, Thhalv10027115m.g,
Thhalv10027124m.g, Thhalv10027142m.g, Thhalv10027185m.g, Thhalv10027188m.g, Thhalv10027211m.g, Thhalv10027243m.g, Thhalv10027247m.g, Thhalv10027255m.g, Thhalv10027267m.g, Thhalv10027274m.g, Thhalv10027293m.g, Thhalv10027297m.g, Thhalv10027299m.g, Thhalv10027323m.g, Thhalv10027326m.g, Thhalv10027339m.g, Thhalv10027375m.g, Thhalv10027401m.g, Thhalv10027406m.g, Thhalv10027409m.g, Thhalv10027414m.g, Thhalv10027430m.g, Thhalv10027431m.g, Thhalv10027436m.g, Thhalv10027456m.g,
Thhalv10027527m.g, Thhalv10027555m.g, Thhalv10027568m.g, Thhalv10027569m.g, Thhalv10027579m.g, Thhalv10027583m.g, Thhalv10027598m.g, Thhalv10027606m.g, Thhalv10027624m.g, Thhalv10027640m.g, Thhalv10027647m.g, Thhalv10027651m.g, Thhalv10027686m.g, Thhalv10027687m.g, Thhalv10027753m.g, Thhalv10027786m.g, Thhalv10027793m.g, Thhalv10027818m.g, Thhalv10027829m.g, Thhalv10027844m.g, Thhalv10027937m.g, Thhalv10028007m.g, Thhalv10028029m.g, Thhalv10028061m.g, Thhalv10028085m.g,
Thhalv10028126m.g, Thhalv10028133m.g, Thhalv10028141m.g, Thhalv10028206m.g, Thhalv10028219m.g, Thhalv10028316m.g, Thhalv10028328m.g, Thhalv10028347m.g, Thhalv10028367m.g, Thhalv10028371m.g, Thhalv10028377m.g, Thhalv10028393m.g, Thhalv10028404m.g, Thhalv10028473m.g, Thhalv10028553m.g, Thhalv10028565m.g, Thhalv10028579m.g, Thhalv10028601m.g, Thhalv10028626m.g, Thhalv10028650m.g, Thhalv10028678m.g, Thhalv10028711m.g, Thhalv10028747m.g, Thhalv10028771m.g, Thhalv10028781m.g,
Thhalv10028820m.g, Thhalv10028868m.g, Thhalv10028898m.g, Thhalv10028904m.g, Thhalv10028920m.g, Thhalv10028948m.g, Thhalv10029064m.g, Thhalv10029091m.g, Thhalv10029102m.g, Thhalv10029107m.g, Thhalv10029108m.g, Thhalv10029111m.g, Thhalv10029132m.g, Thhalv10029172m.g, Thhalv10029183m.g, Thhalv10029197m.g, Thhalv10029211m.g, Thhalv10029212m.g, Thhalv10029223m.g, Thhalv10029225m.g, Thhalv10029233m.g, Thhalv10029248m.g, Thhalv10029253m.g, Thhalv10029259m.g, Thhalv10029275m.g,
Thhalv10029281m.g, Thhalv10029282m.g, Thhalv10029285m.g, Thhalv10029307m.g, Thhalv10029328m.g, Thhalv10029338m.g, Thhalv10029346m.g, Thhalv10029356m.g, Thhalv10029375m.g, Thhalv10029424m.g, Thhalv10029433m.g, Thhalv10029438m.g, Thhalv10029472m.g, Thhalv10029488m.g, Thhalv10029515m.g, Thhalv10029518m.g
